Microbacterium aerolatum ADH2-352
=================================

Carbohydrate-active enzymes of this genome, by CAZy family (locus or protein name [GenBank protein]).
Taxonomy ID: 153731
Lineage: cellular organisms; Bacteria; Bacillati; Actinomycetota; Actinomycetes; Micrococcales; Microbacteriaceae; Microbacterium
Glycoside Hydrolases (GH) in 29 proteins; GlycosylTransferases (GT) in 36 proteins; Carbohydrate Esterases (CE) in 2 proteins; Carbohydrate-Binding Modules (CBM) in 4 proteins

GH1
  LG322_11315 [XKG80508.1]
  LG322_09070 [XKG80101.1]
  LG322_01775 [XKG81628.1]
GH2
  LG322_01000 [XKG81480.1]
GH3
  LG322_04470 [XKG82130.1]
  LG322_09125 [XKG80111.1]
  LG322_11150 [XKG82804.1]
  LG322_12365 [XKG80703.1]
  LG322_01450 [XKG81566.1]
GH13
  LG322_05345 [XKG82290.1]
  LG322_08585 [XKG82772.1]
  LG322_01470 [XKG81570.1]
  LG322_14970 [XKG81195.1]
GH15
  LG322_03420 [XKG81938.1]
GH20
  LG322_11255 [XKG80496.1]
GH31
  LG322_11310 (YicI) [XKG80507.1]
GH38
  LG322_04970 [XKG82220.1]
GH43+CBM91
  LG322_11145 [XKG80477.1]
GH65
  LG322_03540 [XKG81960.1]
  LG322_07925 [XKG79892.1]
GH114
  LG322_02560 [XKG81775.1]
GH116
  LG322_14535 [XKG81117.1]
GH171
  LG322_12595 [XKG80747.1]
GH172
  LG322_14550 [XKG81120.1]
GH183
  LG322_14590 [XKG81128.1]
GH184
  LG322_03520 [XKG81956.1]
GT2
  LG322_05635 [XKG82345.1]
  LG322_05520 [XKG82324.1]
  LG322_05595 [XKG82337.1]
  LG322_05690 [XKG82356.1]
  LG322_05685 [XKG82355.1]
  LG322_10510 [XKG80361.1]
  LG322_02260 [XKG82860.1]
  LG322_12050 [XKG80645.1]
  LG322_06100 [XKG82433.1]
  LG322_11980 [XKG80631.1]
GT4
  LG322_12115 [XKG80657.1]
  LG322_14410 [XKG81092.1]
  LG322_06535 [XKG82515.1]
  LG322_14405 [XKG81091.1]
  LG322_05605 [XKG82339.1]
  LG322_05645 [XKG82347.1]
  LG322_12105 [XKG80655.1]
  LG322_07255 (GlgA) [XKG82648.1]
  LG322_11940 [XKG80624.1]
  LG322_11945 [XKG80625.1]
  LG322_11470 [XKG80539.1]
  LG322_05625 (fragment) [XKG82343.1]
  LG322_06015 [XKG82416.1]
GT20
  LG322_06825 [XKG82568.1]
GT28
  LG322_09780 [XKG80231.1]
GT39
  LG322_04590 [XKG82153.1]
GT51
  LG322_03620 [XKG81975.1]
GT119
  LG322_00345 [XKG81357.1]
  LG322_09785 (FtsW) [XKG80232.1]
GTnc
  LG322_05575 [XKG82333.1]
  LG322_12030 [XKG80641.1]
  LG322_12060 [XKG82816.1]
  LG322_05640 (fragment) [XKG82346.1]
  LG322_05720 [XKG82362.1]
  LG322_05565 [XKG82331.1]
  LG322_11925 (fragment) [XKG80621.1]
CE7
  LG322_15160 [XKG81230.1]
CE9
  LG322_11215 [XKG80489.1]
CBM48+GH13
  LG322_08580 (GlgX) [XKG80012.1]
  LG322_08590 (GlgB) [XKG80013.1]
CBM50+CBM50+CBM50+GH184
  LG322_09840 [XKG80243.1]